UMP biosynthesis via salvage pathway in Streptomyces phaeolivaceus

Class: Pyrimidine metabolism. Proteins placed by automatic annotation (unreviewed entries).

Sub-pathway: UMP from uracil
Step 1 of 1: uracil phosphoribosyltransferase (EC 2.4.2.9). Genes: upp (F9278_23020, A0A5P8K7N9)
  UMP + diphosphate = 5-phospho-alpha-D-ribose 1-diphosphate + uracil [RHEA:13017]
